Inositol phosphate metabolism - Streptomyces tanashiensis
KEGG pathway staa00562
Organism: Streptomyces tanashiensis (Prokaryotes > Bacteria > Actinomycetota > Streptomyces)
The steps and any description are KEGG's general ones. This genome's genes are matched to them by orthology.
Class: Metabolism > Carbohydrate metabolism

## Reactions
1D-myo-Inositol 3-phosphate => myo-Inositol. 1D-myo-Inositol 3-phosphate + H2O <=> myo-Inositol + Orthophosphate (R01187, EC 3.1.3.25). Catalysed by myo-inositol-1(or 4)-monophosphatase: LDH80_11010.
1-Phosphatidyl-D-myo-inositol => Inositol 1-phosphate. 1-Phosphatidyl-D-myo-inositol + H2O <=> Inositol 1-phosphate + 1,2-Diacyl-sn-glycerol (R03332, EC 3.1.4.3, 4.6.1.13). Catalysed by phospholipase C: LDH80_26990, LDH80_02275, LDH80_12785; 1-phosphatidylinositol phosphodiesterase: LDH80_18855.
Inositol 1-phosphate => myo-Inositol. Inositol 1-phosphate + H2O <=> myo-Inositol + Orthophosphate (R01185, EC 3.1.3.25). Catalysed by myo-inositol-1(or 4)-monophosphatase: LDH80_11010.
myo-Inositol <=> 2,4,6/3,5-Pentahydroxycyclohexanone. myo-Inositol + NAD+ <=> 2,4,6/3,5-Pentahydroxycyclohexanone + NADH + H+ (R01183, EC 1.1.1.18). Catalysed by myo-inositol 2-dehydrogenase / D-chiro-inositol 1-dehydrogenase: LDH80_08790.
2,4,6/3,5-Pentahydroxycyclohexanone <=> 3D-3,5/4-Trihydroxycyclohexane-1,2-dione. 2,4,6/3,5-Pentahydroxycyclohexanone <=> 3D-3,5/4-Trihydroxycyclohexane-1,2-dione + H2O (R02782, EC 4.2.1.44). Catalysed by inosose dehydratase: LDH80_25690.
3D-3,5/4-Trihydroxycyclohexane-1,2-dione => 5-Deoxy-D-glucuronate. 3D-3,5/4-Trihydroxycyclohexane-1,2-dione + H2O <=> 5-Deoxy-D-glucuronate (R08603, EC 3.7.1.22). Catalysed by 3D-(3,5/4)-trihydroxycyclohexane-1,2-dione acylhydrolase (decyclizing): iolD (LDH80_25705).
5-Deoxy-D-glucuronate <=> 2-Deoxy-5-keto-D-gluconic acid (R08503, EC 5.3.1.30). Catalysed by 5-deoxy-glucuronate isomerase: iolB (LDH80_25700).
2-Deoxy-5-keto-D-gluconic acid => 2-Deoxy-5-keto-D-gluconic acid 6-phosphate. 2-Deoxy-5-keto-D-gluconic acid + ATP <=> 2-Deoxy-5-keto-D-gluconic acid 6-phosphate + ADP (R05661, EC 2.7.1.92). Catalysed by 5-dehydro-2-deoxygluconokinase: iolC (LDH80_25695).
3-Oxopropanoate => Acetyl-CoA. 3-Oxopropanoate + CoA + NAD+ <=> Acetyl-CoA + CO2 + NADH + H+ (R00705, EC 1.2.1.18, 1.2.1.27). Catalysed by malonate-semialdehyde dehydrogenase (acetylating) / methylmalonate-semialdehyde dehydrogenase: mmsA (LDH80_25710).
3-Oxopropanoate => Acetyl-CoA. 3-Oxopropanoate + CoA + NADP+ <=> Acetyl-CoA + CO2 + NADPH + H+ (R00706, EC 1.2.1.18). Catalysed by malonate-semialdehyde dehydrogenase (acetylating) / methylmalonate-semialdehyde dehydrogenase: mmsA.
Glycerone phosphate => D-Glyceraldehyde 3-phosphate. D-Glyceraldehyde 3-phosphate <=> Glycerone phosphate (R01015, EC 5.3.1.1). Catalysed by triosephosphate isomerase (TIM): tpiA (LDH80_29605).
1D-myo-Inositol 3-phosphate => 1-Phosphatidyl-1D-myo-inositol 3-phosphate. 1D-myo-Inositol 3-phosphate + CDP-diacylglycerol <=> 1-Phosphatidyl-1D-myo-inositol 3-phosphate + CMP (R13328, EC 2.7.8.-). Catalysed by phosphatidylinositol phosphate synthase: LDH80_31930.
myo-Inositol 4-phosphate => myo-Inositol. myo-Inositol 4-phosphate + H2O <=> myo-Inositol + Orthophosphate (R01186, EC 3.1.3.25). Catalysed by myo-inositol-1(or 4)-monophosphatase: LDH80_11010.
Phytic acid => D-myo-Inositol 1,2,4,5,6-pentakisphosphate. Phytic acid + H2O <=> D-myo-Inositol 1,2,4,5,6-pentakisphosphate + Orthophosphate (R03371, EC 3.1.3.8). Catalysed by 3-phytase: LDH80_04715.
D-Glucose 6-phosphate <=> 1D-myo-Inositol 3-phosphate (R07324, EC 5.5.1.4). Catalysed by myo-inositol-1-phosphate synthase: LDH80_20250, LDH80_08155.
1D-chiro-Inositol <=> 1-Keto-D-chiro-inositol. 1D-chiro-Inositol + NAD+ <=> 1-Keto-D-chiro-inositol + NADH + H+ (R09951, EC 1.1.1.369). Catalysed by myo-inositol 2-dehydrogenase / D-chiro-inositol 1-dehydrogenase: LDH80_08790.
